Myo-inositol biosynthesis in Rickenella mellea

Class: Polyol metabolism. Proteins placed by automatic annotation (unreviewed entries).

Sub-pathway: myo-inositol from D-glucose 6-phosphate
Step 1 of 2: inositol-3-phosphate synthase (EC 5.5.1.4). Genes: BD410DRAFT_787741 (A0A4Y7Q6H6)
  D-glucose 6-phosphate = 1D-myo-inositol 3-phosphate [RHEA:10716]
Step 2 of 2: inositol-phosphate phosphatase (EC 3.1.3.25). Genes: BD410DRAFT_790388 (A0A4Y7Q1A0)
  a myo-inositol phosphate + H2O = myo-inositol + phosphate [RHEA:24056]
